Organism: Syphacia muris. Proteins placed by automatic annotation (unreviewed entries).

Sub-pathway: dUMP from dCTP (dUTP route)
Step 2 of 2: dUTP diphosphatase (EC 3.6.1.23). Genes: A0A0N5AU59
  dUTP + H2O = dUMP + diphosphate + H(+) [RHEA:10248]

Pathway: dUMP biosynthesis (pyrimidine metabolism) in Syphacia muris.
